Succinyl-CoA degradation in Tuber magnatum

Class: Ketone metabolism. Proteins placed by automatic annotation (unreviewed entries).

Sub-pathway: acetoacetyl-CoA from succinyl-CoA
Step 1 of 1: 3-oxoacid CoA-transferase (EC 2.8.3.5). Genes: C7212DRAFT_334885 (A0A317SFB1)
  a 3-oxo acid + succinyl-CoA = a 3-oxoacyl-CoA + succinate [RHEA:24564]
